A KEGG organism pathway
Organism: Aotus nancymaae (Ma's night monkey) (Eukaryotes > Animals > Mammals > Primates)
Projected from a reference pathway through KEGG orthologs, so not all of it need apply to this organism.

[Interactions and regulation (reference wiring, genes placed by orthology)]
- Acetylcholine activates CHRM3.
- CHRM3 activates 105725245 [GNAQ].
- 105725245 [GNAQ] activates PLCB1 group (PLCB1, PLCB4, PLCB2, PLCB3).
- PLCB1 group activates Diacylglycerol and D-myo-Inositol 1,4,5-trisphosphate.
- Diacylglycerol activates PRKCA/PRKCB/PRKCG.
- D-myo-Inositol 1,4,5-trisphosphate activates ITPR1/ITPR2/ITPR3.
- CCK is linked to CCKAR (relation type not given).
- CCKAR activates 105725245 [GNAQ].
- CCKAR indirectly activates CD38.
- CD38 activates Cyclic ADP-ribose and Nicotinic acid adenine dinucleotide phosphate.
- Cyclic ADP-ribose activates RYR2.
- Nicotinic acid adenine dinucleotide phosphate activates TPCN2.
- Calcium cation acts indirectly on KCNQ1.
- Calcium cation activates CLCA1 group (CLCA1, CLCA2, CLCA4, 105725641 [CLCA3_4]).
- Calcium cation activates RYR2.
- SCT is linked to SCTR (relation type not given).
- SCTR activates 105727565 [GNAS]/105727567 [GNAS].
- 105727565 [GNAS]/105727567 [GNAS] activates ADCY1 group (ADCY1, ADCY2, ADCY3, ADCY4, ADCY5, ADCY6, ADCY7, ADCY8, ADCY9).
- ADCY1 group activates 3',5'-Cyclic AMP.
- 3',5'-Cyclic AMP indirectly activates CFTR.

[Genes]
- PLA2G12A (105706279): secretory phospholipase A2 [K01047; EC 3.1.1.4]
- PLA2G2F (105708417): secretory phospholipase A2 [K01047; EC 3.1.1.4]
- PLA2G2A (105708624): secretory phospholipase A2 [K01047; EC 3.1.1.4]
- PLA2G5 (105708634): secretory phospholipase A2 [K01047; EC 3.1.1.4]
- PLA2G2E (105708647): secretory phospholipase A2 [K01047; EC 3.1.1.4]
- PLA2G2D (105708970): secretory phospholipase A2 [K01047; EC 3.1.1.4]
- 105717841: secretory phospholipase A2 [K01047; EC 3.1.1.4]
- PLA2G12B (105722625): secretory phospholipase A2 [K01047; EC 3.1.1.4]
- PLA2G1B (105728898): secretory phospholipase A2 [K01047; EC 3.1.1.4]
- PLA2G3 (105730269): secretory phospholipase A2 [K01047; EC 3.1.1.4]
- CD38 (105730927): ADP-ribosyl cyclase 1 [K01242; EC 3.2.2.6, 2.4.99.20]
- CPB1 (105706606): carboxypeptidase B [K01291; EC 3.4.17.2]
- CPA2 (105732056): carboxypeptidase A2 [K01298; EC 3.4.17.15]
- CPB2 (105725938): carboxypeptidase B2 isoform X1 [K01300; EC 3.4.17.20]
- CTRB2 (105706864): chymotrypsin [K01310; EC 3.4.21.1]
- 105713677: trypsin [K01312; EC 3.4.21.4]
- 105708350: pancreatic endopeptidase E [K01345; EC 3.4.21.70]
- 105708563: pancreatic elastase II [K01346; EC 3.4.21.71]
- FXYD2 (105719467): (RefSeq) sodium\/potassium-transporting ATPase subunit gamma isoform X1 [K01538]
- ATP1A2 (105715364): sodium/potassium-transporting ATPase subunit alpha [K01539; EC 7.2.2.13]
- 105715499: sodium/potassium-transporting ATPase subunit alpha [K01539; EC 7.2.2.13]
- ATP1A1 (105721727): sodium/potassium-transporting ATPase subunit alpha [K01539; EC 7.2.2.13]
- ATP1A3 (105723479): sodium/potassium-transporting ATPase subunit alpha [K01539; EC 7.2.2.13]
- ATP1B3 (105706562): sodium/potassium-transporting ATPase subunit beta [K01540]
- ATP1B1 (105711660): sodium/potassium-transporting ATPase subunit beta [K01540]
- 105717619: sodium/potassium-transporting ATPase subunit beta [K01540]
- ATP1B2 (105720807): sodium/potassium-transporting ATPase subunit beta [K01540]
- ATP1B4 (105733264): sodium/potassium-transporting ATPase subunit beta [K01540]
- PRKCA (105718208): protein kinase C alpha type isoform X3 [K02677; EC 2.7.11.13]
- CHRM3 (105711129): muscarinic acetylcholine receptor M3 [K04131]
- CCKAR (105730891): cholecystokinin A receptor [K04194]
- RAP1A (105727940): Ras-related protein Rap-1A [K04353]
- RAC1 (105719418): (RefSeq) ras-related C3 botulinum toxin substrate 1 isoform X1 [K04392]
- 105716793: transforming protein RhoA [K04513]
- RHOA (105727691): (RefSeq) transforming protein RhoA [K04513]
- SCTR (105728144): secretin receptor [K04588]
- 105727565: guanine nucleotide-binding protein G(s) subunit alpha [K04632]
- 105727567: guanine nucleotide-binding protein G(s) subunit alpha [K04632]
- 105725245: guanine nucleotide-binding protein G(q) subunit alpha [K04634]
- KCNQ1 (105719885): potassium voltage-gated channel KQT-like subfamily member 1 [K04926]
- ITPR1 (105730754): inositol 1,4,5-trisphosphate receptor type 1 [K04958]
- ITPR2 (105720568): inositol 1,4,5-trisphosphate receptor type 2 isoform X1 [K04959]
- ITPR3 (105723551): inositol 1,4,5-trisphosphate receptor type 3 [K04960]
- RYR2 (105721991): ryanodine receptor 2 [K04962]
- TRPC1 (105706621): transient receptor potential cation channel subfamily C member 1 [K04964]
- CLCA1 (105725662): calcium-activated chloride channel regulator 1 [K05027]
- CLCA2 (105725661): calcium-activated chloride channel regulator 2 [K05028]
- 105725641: calcium-activated chloride channel regulator 3/4 [K05030]
- CLCA4 (105725663): calcium-activated chloride channel regulator 3/4 [K05030]
- CFTR (105733776): (RefSeq) cystic fibrosis transmembrane conductance regulator [K05031; EC 5.6.1.6]
- CCK (105722552): cholecystokinin [K05226]
- SCT (105719801): secretin [K05263]
- SLC9A1 (105708557): (RefSeq) sodium\/hydrogen exchanger 1 [K05742]
- ATP2B3 (105707105): P-type Ca2+ transporter type 2B [K05850; EC 7.2.2.10]
- ATP2B4 (105721922): P-type Ca2+ transporter type 2B [K05850; EC 7.2.2.10]
- ATP2B1 (105728788): P-type Ca2+ transporter type 2B [K05850; EC 7.2.2.10]
- ATP2B2 (105730477): P-type Ca2+ transporter type 2B [K05850; EC 7.2.2.10]
- ATP2A3 (105714442): P-type Ca2+ transporter type 2A [K05853; EC 7.2.2.10]
- ATP2A1 (105725523): P-type Ca2+ transporter type 2A [K05853; EC 7.2.2.10]
- ATP2A2 (105728628): P-type Ca2+ transporter type 2A [K05853; EC 7.2.2.10]
- PLCB1 (105719088): 1-phosphatidylinositol 4,5-bisphosphate phosphodiesterase beta-1 isoform X1 [K05858; EC 3.1.4.11]
- PLCB4 (105719371): 1-phosphatidylinositol 4,5-bisphosphate phosphodiesterase beta-4 isoform X1 [K05858; EC 3.1.4.11]
- PLCB2 (105724146): 1-phosphatidylinositol 4,5-bisphosphate phosphodiesterase beta-2 isoform X1 [K05858; EC 3.1.4.11]
- PLCB3 (105724477): 1-phosphatidylinositol 4,5-bisphosphate phosphodiesterase beta-3 isoform X1 [K05858; EC 3.1.4.11]
- RAP1B (105711998): Ras-related protein Rap-1B [K07836]
- RAB3D (135276795): (RefSeq) ras-related protein Rab-3D [K07884]
- RAB27B (105725288): (RefSeq) ras-related protein Rab-27B [K07886]
- RAB8A (105729205): (RefSeq) ras-related protein Rab-8A [K07901]
- RAB11A (105718712): (RefSeq) ras-related protein Rab-11A [K07904]
- ADCY1 (105721461): adenylate cyclase type 1 [K08041; EC 4.6.1.1]
- ADCY2 (105732981): adenylate cyclase type 2 [K08042; EC 4.6.1.1]
- ADCY3 (105717935): adenylate cyclase type 3 isoform X1 [K08043; EC 4.6.1.1]
- ADCY4 (105727843): adenylate cyclase type 4 isoform X1 [K08044; EC 4.6.1.1]
- ADCY5 (105733651): adenylate cyclase type 5 isoform X2 [K08045; EC 4.6.1.1]
- ADCY6 (105709451): adenylate cyclase type 6 isoform X3 [K08046; EC 4.6.1.1]
- ADCY7 (105730804): adenylate cyclase type 7 [K08047; EC 4.6.1.1]
- ADCY8 (105723783): adenylate cyclase type 8 isoform X1 [K08048; EC 4.6.1.1]
- ADCY9 (105709814): adenylate cyclase type 9 isoform X1 [K08049; EC 4.6.1.1]
- CPA1 (105732057): carboxypeptidase A1 [K08779; EC 3.4.17.1]
- CPA3 (105706643): carboxypeptidase A3 [K08780; EC 3.4.17.1]
- CTRL (105727965): chymotrypsin-like protease [K09632; EC 3.4.21.-]
- SLC12A2 (105714089): (RefSeq) solute carrier family 12 member 2 isoform X1 [K10951]
- CEL (105721008): bile salt-stimulated lipase [K12298; EC 3.1.1.3, 3.1.1.13]
- SLC4A4 (105725396): (RefSeq) electrogenic sodium bicarbonate cotransporter 1 isoform X1 [K13575]
- SLC4A2 (105710668): (RefSeq) anion exchange protein 2 [K13855]
- 105714143: pancreatic triacylglycerol lipase [K14073; EC 3.1.1.3]
- 105714192: pancreatic lipase-related protein 1 [K14074; EC 3.1.1.3]
- 105714172: pancreatic lipase-related protein 2 [K14075; EC 3.1.1.3]
- TPCN2 (105717647): two pore calcium channel protein 2 [K14077]
- SLC26A3 (105719726): (RefSeq) chloride anion exchanger [K14078]
- CA2 (105729997): carbonic anhydrase 2 [K18245; EC 4.2.1.1]
- PRKCB (105725611): protein kinase C beta type isoform X1 [K19662; EC 2.7.11.13]
- PRKCG (105732524): protein kinase C gamma type isoform X1 [K19663; EC 2.7.11.13]

Name of this pathway: Pancreatic secretion - Aotus nancymaae (Ma's night monkey)
KEGG pathway anan04972
Class: Organismal Systems > Digestive system
